Organism: Piscibacillus halophilus. Proteins placed by automatic annotation (unreviewed entries).

Sub-pathway: carbamoyl phosphate from bicarbonate
Step 1 of 1: carbamoyl-phosphate synthase (glutamine-hydrolyzing) (EC 6.3.5.5). Genes: carA (SAMN05216362_10161, A0A1H8YTR9)
  hydrogencarbonate + L-glutamine + 2 ATP + H2O = carbamoyl phosphate + L-glutamate + 2 ADP + phosphate + 2 H(+) [RHEA:18633]
  L-glutamine + H2O = L-glutamate + NH4(+) [RHEA:15889]
Step 1 of 1: carbamoyl-phosphate synthase (glutamine-hydrolyzing) (EC 6.3.5.5); carbamoyl-phosphate synthase (ammonia) (EC 6.3.4.16). Genes: carB (SAMN05216362_10162, A0A1H8YTI4)
  hydrogencarbonate + L-glutamine + 2 ATP + H2O = carbamoyl phosphate + L-glutamate + 2 ADP + phosphate + 2 H(+) [RHEA:18633]
  hydrogencarbonate + NH4(+) + 2 ATP = carbamoyl phosphate + 2 ADP + phosphate + 2 H(+) [RHEA:18029]

Sub-pathway: L-arginine from L-ornithine and carbamoyl phosphate
Step 2 of 3: argininosuccinate synthase (EC 6.3.4.5). Genes: argG (SAMN05216362_11116, A0A1H9F368)
  L-citrulline + L-aspartate + ATP = 2-(N(omega)-L-arginino)succinate + AMP + diphosphate + H(+) [RHEA:10932]
Step 3 of 3: argininosuccinate lyase (EC 4.3.2.1). Genes: argH (SAMN05216362_11117, A0A1H9F3D0), argH (SAMN05216362_12040, A0A1H9HQI0)
  2-(N(omega)-L-arginino)succinate = fumarate + L-arginine [RHEA:24020]

Not placed at a step:
Other members. Genes: argR (SAMN05216362_102179, A0A1H9A7M1)

Pathway: L-arginine biosynthesis (amino-acid biosynthesis) in Piscibacillus halophilus.
